Methionine and cysteine metabolism in Lactobacillus paracasei subsp paracasei Lpp46
Subsystem of AGORA2 Lactobacillus paracasei subsp paracasei Lpp46, a genome-scale metabolic model of Lactobacillus paracasei subsp paracasei Lpp46, version 2.01. It holds 19 reactions and 28 genes.
Reactions are grouped by the subsystem they have in other AGORA2 strains.

reaction | equation | compartment | EC | gene rule | PMID
5MTHCYST: Methyltransferase | 5 Methyltetrahydropteroyltri L glutamate + S-Adenosyl-L-homocysteine + proton <=> S-Adenosyl-L-methionine + Tetrahydropteroyltri L glutamate | cytoplasm | 2.1.1.- | LPP46_RS00815 | -
AMTH3A3CPT: S-adenosyl-L-methionine:S-adenosyl-L-methionine 3-amino-3-carboxypropyltransferase | 3 S-Adenosyl-L-methionine <=> 3 5-Methylthioadenosine + 4 proton + Nicotianamine | cytoplasm | - | LPP46_RS09175 | -
AHC: Adenosylhomocysteinase | S-Adenosyl-L-homocysteine + Water <=> Adenosine + L-homocysteine | cytoplasm | 3.3.1.1 | LPP46_RS05625 or WP_013246132.1 | -
CYSTS: Cystathionine Beta-Synthase | L-homocysteine + L-serine => L-cystathionine + Water | cytoplasm | 4.2.1.22 | 1256222.3.840_5.peg | -
CYSTGL: Cystathionine G-Lyase | L-cystathionine + Water => 2-Oxobutanoate + L-cysteine + Ammonium | cytoplasm | 4.4.1.1 | LPP46_RS00715 | -
CYSDS: Cysteine Desulfhydrase | L-cysteine + Water => Hydrogen sulfide + Ammonium + Pyruvate | cytoplasm | 4.4.1.1 | LPP46_RS00715 or WP_013245461.1 or LPP46_RS03055 | -
CYSS: cysteine synthase | O-Acetyl-L-serine + Hydrogen sulfide => Acetate + L-cysteine + proton | cytoplasm | 2.5.1.47 | 1256222.3.840_5.peg | -
CYSS3r: cysteine synthase (Thiosulfate) | O-Acetyl-L-serine + Reduced thioredoxin + thiosulfate(2-) <=> Acetate + L-cysteine + proton + Sulfite + Oxidized thioredoxin | cytoplasm | 2.5.1.47 | LPP46_RS09175 | -
METSOXR1r: L-methionine-S-oxide reductase, reversible | L-Methionine Sulfoxide + Reduced thioredoxin <=> Water + L-methionine + Oxidized thioredoxin | cytoplasm | 1.8.4.13, 1.8.4.14 | LPP46_RS08350 or LPP46_RS11020 | -
METAT: Methionine Adenosyltransferase | ATP + Water + L-methionine => S-Adenosyl-L-methionine + hydrogenphosphate + Diphosphate | cytoplasm | 2.5.1.6 | LPP46_RS12500 | -
METSr: 5-MethyltetrahydrofolateL-homocysteine S-methyltransferase | 5-Methyltetrahydrofolate + L-homocysteine <=> proton + L-methionine + 5,6,7,8-Tetrahydrofolate | cytoplasm | 2.1.1.13 | - | -
CYSTL: cystathionine b-lyase | L-cystathionine + Water => L-homocysteine + Ammonium + Pyruvate | cytoplasm | 4.4.1.8 | 1256222.3.2222_18.peg | -
MTHPTGHM: 5 methyltetrahydropteroyltriglutamate homocysteine S methyltransferase | 5 Methyltetrahydropteroyltri L glutamate + L-homocysteine => L-methionine + Tetrahydropteroyltri L glutamate | cytoplasm | 2.1.1.14 | 1256222.3.2731_18.peg | -
AHCYSNS_r: S-adenosylhomocysteine nucleosidase reversible | S-Adenosyl-L-homocysteine + Water <=> Adenine + S-Ribosyl-L-homocysteine | cytoplasm | 3.2.2.9 | LPP46_RS02570 and LPP46_RS02570 | -
RHCCE: S-ribosylhomocysteine cleavage enzyme | S-Ribosyl-L-homocysteine => 4,5-dihydroxy-2,3-pentanedione + L-homocysteine | cytoplasm | 4.4.1.21 | WP_003563944.1 or LPP46_RS09200 | -
HSST: homoserine O-succinyltransferase | L-homoserine + Succinyl-CoA => Coenzyme A + O-Succinyl-L-homoserine | cytoplasm | 2.3.1.46 | 1256222.3.841.peg | -
MCLOR: 3-Mercaptolactate:NAD+ Oxidoreductase | 3-Mercaptolactate + Nicotinamide adenine dinucleotide <=> proton + 3-mercaptopyruvate + Nicotinamide adenine dinucleotide - reduced | cytoplasm | 1.1.1.27 | LPP46_RS02925 or WP_003563599.1 or WP_003662706.1 or LPP46_RS08690 or LPP46_RS00880 or LPP46_RS12390 | -
SERATi: Serine acetyltransferase (EC 2.3.1.30) | Acetyl-CoA + L-serine => O-Acetyl-L-serine + Coenzyme A | cytoplasm | 2.3.1.30 | 1256222.3.1745_4.peg or 1256222.3.1957_4.peg or 1256222.3.265_3.peg | -
r0060: L-Serine Ammonia-Lyase Ec:4.3.1.17 | L-serine => Ammonium + Pyruvate | cytoplasm | 4.3.1.17 | LPP46_RS11010 and LPP46_RS11005 | -